Oxidative Phosphorylation in Leucobacter chromiiresistens JG 31
Subsystem of EMBL GEMs Leucobacter chromiiresistens JG 31, a genome-scale metabolic model of Leucobacter chromiiresistens JG 31. It holds 11 reactions and 14 genes.
The model file names no subsystems; reactions are grouped by the subsystem or pathway that their identifiers have in BiGG, VMH, KEGG or MetaCyc, so a group may be only a fragment of its pathway.

reaction | equation | compartment | EC | gene rule | PMID
CA2abc: Calcium transport via ABC system | ATP [cytosol] + H2O [cytosol] + Calcium [extracellular space] => ADP [cytosol] + Calcium [cytosol] + H+ [cytosol] + Phosphate [cytosol] | several | 3.6.3.8 | - | -
CYTBO3_4pp: Cytochrome oxidase bo3 (ubiquinol-8: 4 protons) (periplasm) | 4 H+ [cytosol] + 0.5 O2 [cytosol] + Ubiquinol-8 [cytosol] => H2O [cytosol] + Ubiquinone-8 [cytosol] + 4 H+ [periplasm] | several | - | - | -
L_LACD2: L-Lactate dehydrogenase (ubiquinone) | L-Lactate + Ubiquinone-8 => Pyruvate + Ubiquinol-8 | cytosol | 1.1.2.3 | WP_010155767.1 | -
L_LACD3: L-Lactate dehydrogenase (menaquinone) | L-Lactate + Menaquinone 8 => Menaquinol 8 + Pyruvate | cytosol | 1.1.2.3 | WP_010155767.1 | -
NADH10: NADH dehydrogenase (menaquinone-8 & 0 protons) | H+ + Menaquinone 8 + NADH => Menaquinol 8 + NAD+ | cytosol | - | WP_010156511.1 | -
NADH5: NADH dehydrogenase (ubiquinone-8 ) | H+ + NADH + Ubiquinone-8 => NAD+ + Ubiquinol-8 | cytosol | - | WP_010156511.1 | -
NADH9: NADH dehydrogenase (demethylmenaquinone-8 & 0 protons) | 2-Demethylmenaquinone 8 + H+ + NADH => 2-Demethylmenaquinol 8 + NAD+ | cytosol | - | WP_010156511.1 | -
NADPHQR2: NADPH Quinone Reductase (Ubiquinone-8) | H+ + NADPH + Ubiquinone-8 => NADP+ + Ubiquinol-8 | cytosol | - | WP_029608151.1 | -
TRDR: Thioredoxin reductase (NADPH) | H+ + NADPH + Oxidized thioredoxin => NADP+ + Reduced thioredoxin | cytosol | 1.8.1.9 | WP_010155359.1 or WP_010155986.1 or WP_010156814.1 or WP_010157038.1 | -
CYO1a | 2 H+ [cytosol] + 2 Ferricytochrome c [cytosol] + Ubiquinol [cytosol] => 2 H+ [extracellular space] + 2 Ferrocytochrome c C42H53FeN8O6S2 [cytosol] + Ubiquinone [cytosol] | several | - | WP_010157251.1 and WP_010157252.1 and WP_010157253.1 | -
CYO1b | 0.5 O2 + 2 Ferrocytochrome c C42H53FeN8O6S2 => H2O + 2 Ferricytochrome c | cytosol | - | WP_010157214.1 and WP_010157250.1 and WP_010157258.1 and WP_010157259.1 | -

Genes: WP_010157251.1, WP_010157252.1, WP_010157253.1, WP_010157214.1, WP_010157250.1, WP_010157258.1, WP_010157259.1, WP_010155767.1, WP_010156511.1, WP_029608151.1, WP_010155359.1, WP_010155986.1, WP_010156814.1, WP_010157038.1